# Nicotinate and nicotinamide metabolism - Pseudomonas tussilaginis
KEGG pathway ptus00760
Organism: Pseudomonas tussilaginis (Prokaryotes > Bacteria > other Gammaproteobacteria > Pseudomonas)
Genes are placed on KEGG's reference pathway by orthology. The organism may not use every step.
Only part of this genome's gene assignments is listed here.
Class: Metabolism > Metabolism of cofactors and vitamins

[NAD biosynthesis, aspartate => quinolinate => NAD (module M00115, partly present)]
1. L-Aspartate => Iminoaspartate. Reaction R00481 or R07410 or R07407.
2. Iminoaspartate => Quinolinate. Quinolinate + 2 H2O + Orthophosphate <=> Iminoaspartate + Glycerone phosphate (R04292, EC 2.5.1.72). Catalysed by quinolinate synthase: nadA (QC631_018980).
3. Quinolinate => Nicotinate D-ribonucleotide. Reaction R03348.
4. Nicotinate D-ribonucleotide <=> Deamino-NAD+. ATP + Nicotinate D-ribonucleotide <=> Diphosphate + Deamino-NAD+ (R03005, EC 2.7.7.18). Catalysed by nicotinate-nucleotide adenylyltransferase: nadD (QC631_002415).
5. Deamino-NAD+ => NAD+. ATP + Deamino-NAD+ + Ammonia <=> AMP + Diphosphate + NAD+ (R00189, EC 6.3.1.5). Catalysed by NAD+ synthase: nadE (QC631_023000).

[Further reactions]
- Nicotinate D-ribonucleotide <=> Nicotinate. Nicotinate D-ribonucleotide + Diphosphate + ADP + Orthophosphate <=> Nicotinate + 5-Phospho-alpha-D-ribose 1-diphosphate + ATP + H2O + H+ (R01724, EC 6.3.4.21). Catalysed by nicotinate phosphoribosyltransferase: pncB (QC631_022995).
- Nicotinate D-ribonucleotide => Nicotinate D-ribonucleoside. Nicotinate D-ribonucleotide + H2O <=> Nicotinate D-ribonucleoside + Orthophosphate (R03346, EC 3.1.3.5). Catalysed by 5'/3'-nucleotidase: surE (QC631_019400).
- Deamino-NAD+ => Nicotinate D-ribonucleotide. Deamino-NAD+ + H2O <=> AMP + Nicotinate D-ribonucleotide (R03004, EC 3.6.1.22, 3.6.1.9). Catalysed by NAD+ diphosphatase: nudC (QC631_014565); nucleoside triphosphate diphosphatase: mazG (QC631_005555).
- NAD+ => Nicotinamide D-ribonucleotide. NAD+ + H2O <=> AMP + Nicotinamide D-ribonucleotide (R00103, EC 3.6.1.22, 3.6.1.9). Catalysed by NAD+ diphosphatase: nudC; nucleoside triphosphate diphosphatase: mazG.
- Nicotinamide D-ribonucleotide <=> NAD+. ATP + Nicotinamide D-ribonucleotide <=> Diphosphate + NAD+ (R00137, EC 2.7.7.18). Catalysed by nicotinate-nucleotide adenylyltransferase: nadD.
- Nicotinamide D-ribonucleotide => Nicotinamide-beta-riboside. Nicotinamide D-ribonucleotide + H2O <=> Nicotinamide-beta-riboside + Orthophosphate (R02323, EC 3.1.3.5). Catalysed by 5'/3'-nucleotidase: surE.
